EMBL GEMs Thioalkalivibrio sulfidiphilus HL EbGr7 HL EbGR7: Exchange and demand reactions
Organism: Thioalkalivibrio sulfidiphilus HL EbGr7 HL EbGR7
178 reactions.

Boundary reactions, extracellular space, both ways: (R)-Propane-1,2-diol; D-Glucose; H2O; H+; D-Glycerate 2-phosphate; 3,4-Dihydroxyphenylacetaldehyde; L-Leucine; 3'-AMP; 3'-cmp; 3'-GMP; 3-Methylbutanoic acid; L-alanine-D-glutamate-meso-2,6-diaminoheptanedioate; 3-Phospho-D-glycerate; 3'-UMP; 4-Aminobenzoate; 4-Hydroxybenzoate; L-Alanine; 4-Hydroxy-L-threonine; Chloride; L-alanine-D-glutamate-meso-2,6-diaminoheptanedioate-D-alanine; L-Arabinose; 4-Aminobutanoate; Acetaldehyde; Acetate; Choline; Cis-Aconitate; Phosphate; O-Acetyl-L-serine; Ammonium; Adenine; Acetamide; Agmatine; L-Malate; D-Alanyl-D-alanine; L-Cysteine; D-Alanine; L-Glutamine; Glycine; L-Serine; L-Threonine; L-Arginine; Allantoin; Cys-Gly; Maltose; N-Acetyl-D-glucosamine(anhydrous)N-Acetylmuramic acid; D Arabinose; Fe3+; L-Lysine; Ornithine; Arsenite; Arsenate; Potassium; L-Proline; Cellobiose; Methanol; Butyrate (n-C4:0); Benzoate; Calcium; Choline sulfate; N,N'-diacetylchitobiose; Citrate; Magnesium; Mn2+; Co2+; Zinc; Succinate; Formate; Cold adapted KDO(2)-lipid (A); CO2; Cu2+; Cu+; Hydrogen cyanide; O2; L-Glutamate; Cytidine; Diacetyl; Decanoate (n-C10:0); Dodecanoate (n-C12:0); D-Lactate; Dimethyl sulfide; Dimethyl sulfoxide; Dopamine; Deoxyribose; D-Serine; Hexadecanoate (n-C16:0); Hexadecenoate (n-C16:1); Octadecanoate (n-C18:0); Octadecenoate (n-C18:1); Tetradecanoate (n-C14:0); Ethanolamine; Ethanol; H2; Formaldehyde; Fe2+; Enterochelin; Fe-enterobactin; Formamide; D-Fructose; Fumarate; Sn-Glycero-3-phosphocholine; Sn-Glycero-3-phosphoethanolamine; Glycerophosphoglycerol; Sn-Glycero-3-phospho-1-inositol; Glycerophosphoserine; D-Glucose 6-phosphate; Reduced glutathione; D-Gluconate; D-Glucuronate; Glycerol 3-phosphate; Glycine betaine; Glycerol 2-phosphate; Glycolate; Glycerol; Hydrogen peroxide; Guanine; Hydrogen sulfide; L-Histidine; 4-Hydroxyphenylacetate; Hypoxanthine; Hexanoate (n-C6:0); Isobutyrate; Isocitrate; L-Isoleucine; Indole; Myo-Inositol; KDO(2)-lipid IV(A); Lactose; KDO(2)-lipid (A); L-Lactate; Melibiose; L-Methionine; Molybdate; Nitrous oxide; Nicotinate; NMN; Nitrite; Nitrate; Nitric oxide; Oxaloacetate; Undecaprenyl diphosphate galactose-rhamnose-mannose-abequose-acetyl; Phenylacetaldehyde; Phenylacetic acid; Propionate (n-C3:0); Phenylpropanoate; L-Prolinylglycine; Putrescine; Pyruvate; Quinate; Sulfate; L-Tyrosine.
Boundary reactions, extracellular space, both ways: L-Valine; Raffinose; Spermidine; Thiocyanate; Urea; Sulfite; Sulfur; Sucrose; D-tartrate; Tetrathionate; Thymidine; Trimethylamine; Trimethylamine N-oxide; Toluene; Trehalose; Thiosulfate; Tetradecenoate (n-C14:1); Phosphotyrosine; Xanthine; Xanthosine.
Boundary reactions, cytosol, leaves the system: 2-Octaprenyl-6-hydroxyphenol; P-Cresol; 4-Hydroxy-benzyl alcohol; 5'-deoxyribose; Bis-molybdopterin guanine dinucleotide; Heme O; Lipoate (protein bound); Siroheme.